Phospholipid metabolism in Desulfosporosinus metallidurans

Class: Lipid metabolism. Proteins placed by automatic annotation (unreviewed entries).

Member: acyl phosphate:glycerol-3-phosphate acyltransferase (EC 2.3.1.275). Genes: plsY (DSOL_2508, A0A1Q8QWE4), plsY (DSOL_0044, A0A1Q8R2M7)
  an acyl phosphate + sn-glycerol 3-phosphate = a 1-acyl-sn-glycero-3-phosphate + phosphate [RHEA:34075]
Member: phosphate acyltransferase (EC 2.3.1.274). Genes: plsX (DSOL_0577, A0A1Q8R184)
  a fatty acyl-[ACP] + phosphate = an acyl phosphate + holo-[ACP] [RHEA:42292]
